A6JKE6
Organism: Rattus norvegicus (translated from human by orthology)
Identifier: A6JKE6

Regulation collected from pathway and interaction resources:
1. A6J4J4 acts on A6JKE6 [SPIKE; PMID 17525332]
2. A0A0G2JSI8 regulates transcription of A6JKE6 [HTRIdb; PMID 20610535]